Path2Models BMID000000140610: Lipoic acid metabolism
Organism: Schizophyllum commune (strain H4-8 / FGSC 9210)
6 reactions and 3 genes.
The model assigns no subsystems; reactions are grouped by the KEGG pathway of their KEGG reaction, so a group may be only a fragment of its pathway. Arrows are two-way because the pipeline did not curate directions.

reaction | equation | compartment | EC | gene rule | PMID
R07771 | AMP + a [lipoyl-carrier protein] N6-lipoyl-L-lysine <=> lipoyl-AMP(1-) + apoprotein | intracellular | 2.7.7.63 | SCHCODRAFT_02621184 [SCHCODRAFT_47339] | -
ATP:lipoate adenylyltransferase | H(+) + lipoate + ATP <=> diphosphate(3-) + lipoyl-AMP(1-) | intracellular | 2.7.7.63 | SCHCODRAFT_02621184 [SCHCODRAFT_47339] | -
lipoyl-[acp]:protein N6-lipoyltransferase | holo-[acyl-carrier protein] + a [lipoyl-carrier protein] N6-lipoyl-L-lysine <=> Lipoyl-[acp] + apoprotein | intracellular | 2.3.1.181 | SCHCODRAFT_02608159 [SCHCODRAFT_51095] | -
octanoyl-[acp]:sulfur sulfurtransferase | 2 5'-deoxyadenosine + 2 L-methionine zwitterion + Lipoyl-[acp] <=> 2 S-adenosyl-L-methionine + 2 a sulfur acceptor + octanoyl-[acyl-carrier protein] | intracellular | 2.8.1.8 | SCHCODRAFT_02488982 [SCHCODRAFT_65029] | -
protein N6-(octanoyl)lysine:sulfur sulfurtransferase | 2 5'-deoxyadenosine + 2 L-methionine zwitterion + a [lipoyl-carrier protein] N6-lipoyl-L-lysine <=> 2 S-adenosyl-L-methionine + Protein N6-(octanoyl)lysine + 2 a sulfur acceptor | intracellular | 2.8.1.8 | SCHCODRAFT_02488982 [SCHCODRAFT_65029] | -
octanoyl-[acp]:protein N6-octanoyltransferase | apoprotein + octanoyl-[acyl-carrier protein] <=> Protein N6-(octanoyl)lysine + holo-[acyl-carrier protein] | intracellular | 2.3.1.181 | SCHCODRAFT_02608159 [SCHCODRAFT_51095] | -